Teichoic acid biosynthesis in Paenibacillus thalictri

Class: Cell wall biogenesis. Proteins placed by automatic annotation (unreviewed entries).

Member: N-acetylglucosaminyldiphosphoundecaprenol N-acetyl-beta-D-mannosaminyltransferase (EC 2.4.1.187). Genes: EYB31_31500 (A0A4Q9DIG0)
  UDP-N-acetyl-alpha-D-mannosamine + N-acetyl-alpha-D-glucosaminyl-di-trans,octa-cis-undecaprenyl diphosphate = N-acetyl-beta-D-mannosaminyl-(1->4)-N-acetyl-alpha-D-glucosaminyl di-trans,octa-cis-undecaprenyl diphosphate + UDP + H(+) [RHEA:16053]
